Efferocytosis - Harpia harpyja (harpy eagle)
KEGG pathway hhar04148
Organism: Harpia harpyja (harpy eagle) (Eukaryotes > Animals > Birds > Accipitriformes)
Genes are placed on KEGG's reference pathway by orthology. The organism may not use every step.
Only part of this genome's gene assignments is listed here.
Class: Cellular Processes > Transport and catabolism

Interactions and regulation (reference wiring, genes placed by orthology)
Key: -> activation, -| inhibition, => induced expression, =| repressed expression, --- binding, -+- dissociation, ..> indirect effect, -/- lost interaction, ... state change.
CASP3 -> XKR9 group (XKR9, XKR7, XKR4, XKR6)
CASP3 -| ATP8A1 group (ATP8A1, ATP8A2, ATP11A, ATP11B, ATP11C)
XKR9 group --- BSG
XKR9 group ... Phosphatidylserine
Phosphatidylserine --- MFGE8; GAS6; PROS1; ADGRB1; 128155089 [TIMD4]; STAB1/STAB2
MFGE8 --- ITGAV
ITGAV --- ITGB3/ITGB5
ITGB3/ITGB5 --- PTK2
PTK2 phosphorylates BCAR1
BCAR1 --- CRKL/CRK
CRKL/CRK -> DOCK1 (binding/association)
DOCK1 -> RAC1
RAC1 -> ABCA1/ABCA7
GAS6 --- MERTK; TYRO3
MERTK -> MAPK1 (indirect effect)
MAPK1 => PTGS2; ATP2A2/ATP2A3/128138049 [ATP2A] (indirect effect)
PTGS2 -> Prostaglandin E2 (indirect effect)
Prostaglandin E2 -> PTGER2/PTGER4/128136153 [PTGER4]
PTGER2/PTGER4/128136153 [PTGER4] -> CREB1 (indirect effect)
CREB1 => TGFB1
ATP2A2/ATP2A3/128138049 [ATP2A] -| CAMK2G group (CAMK2G, CAMK2B, CAMK2D, CAMK2A) (indirect effect)
CAMK2G group phosphorylates MAPK11 group (MAPK11, MAPK12, MAPK13, 128154300 [P38])
MAPK11 group phosphorylates MAPKAPK2
MAPKAPK2 ... ALOX5 (phosphorylation)
TYRO3 --- ELMO1
ELMO1 --- DOCK1
PROS1 --- MERTK; TYRO3
ADGRB1 --- ELMO1
128155089 [TIMD4] -> RAC1
STAB1/STAB2 --- GULP1
GULP1 -> RAC1
ATP8A1 group --- CDC50A/128144706 [TMEM30]
ATP8A1 group ... Phosphatidylserine
ATP --- P2RY2/P2RY12
UTP --- P2RY2/P2RY12
Sphingosine 1-phosphate --- S1PR1
S1PR1 -> NFATC2/NFATC1/NFATC3
NFATC2/NFATC1/NFATC3 => HIF1A/ARNT
CX3CL1 --- CX3CR1
CX3CR1 => MERTK (indirect effect)
THBS1 --- CD36
CD36 -> MAP2K1/MAP2K2 (indirect effect)
MAP2K1/MAP2K2 phosphorylates MAPK1
ANO6 group (ANO6, ANO3, ANO4, ANO5, ANO7, ANO9) ... Phosphatidylserine
CALR/CALR3 --- LRP1; C1QA/C1QB/C1QC
C1QA/C1QB/C1QC --- LRP1; SCARF1
LRP1 --- GULP1
SCARF1 --- GULP1
CD47 --- 128140466 [SIRPA_B1_G]
128140466 [SIRPA_B1_G] -> PTPN6; PTPN11/128144141 [PTPN11]; PECAM1
PECAM1 -> PTPN6
PECAM1 --- PECAM1
ADAM17 group (ADAM17, ADAM10, ADAM9, 128146778 [ADAM9]) -| MERTK
MEGF10/MEGF11 --- C1QA/C1QB/C1QC; GULP1
JAK2 phosphorylates MAPK1
MAPK1 -> CEBPB
CEBPB => PPARG
PPARG --- RXRA
PPARG => MERTK; GAS6; MFGE8; CD36
RAB5A/RAB5B/RAB5C --- TGFBRAP1 group (TGFBRAP1, VPS8, VPS11, VPS16, VPS18, VPS33A)
S-Adenosyl-L-methionine -> DNMT3A
DNMT3A -| DUSP4 group (DUSP4, DUSP7, DUSP16, DUSP5, DUSP8) (indirect effect)
DUSP4 group -| MAPK1
NAD+ -> SIRT1
SIRT1 -> PBX1
PBX1 => IL10
SLC66A1/128149188 [PQLC2] ... L-Arginine
VPS11 group (VPS11, VPS16, VPS18, VPS33A, VPS39, VPS41) --- RAB7A/RAB7B
NR1H3 => ABCA1/ABCA7; TGFB1
PLA2G15 -> PPARD/PPARG

Genes
128146206: ubiquinol-cytochrome c reductase iron-sulfur subunit [K00411; EC 7.1.1.8]
ALOX5 (128147190): arachidonate 5-lipoxygenase [K00461; EC 1.13.11.34]
128149310: caspase-1-like [K01370; EC 3.4.22.36]
ARG2 (128139676): arginase [K01476; EC 3.5.3.1]
ODC1 (128151888): ornithine decarboxylase [K01581; EC 4.1.1.17]
CASP3 (128138648): (RefSeq) caspase-3 [K02187; EC 3.4.22.56]
PANX1 (128153468): pannexin 1 [K03443]
PROS1 (128144916): protein S [K03908]
C1QA (128144352): complement C1q subcomponent subunit A [K03986]
C1QB (128144353): complement C1q subcomponent subunit B [K03987]
C1QC (128144354): complement C1q subcomponent subunit C [K03988]
CX3CR1 (128144782): CX3C chemokine receptor 1 [K04192]
PTGER2 (128140132): prostaglandin E receptor 2 [K04259]
128136153: prostaglandin E receptor 4 [K04261]
PTGER4 (128137422): prostaglandin E receptor 4 [K04261]
P2RY2 (128153388): P2Y purinoceptor 2 [K04269]
S1PR1 (128148300): sphingosine 1-phosphate receptor 1 [K04288]
P2RY12 (128148802): P2Y purinoceptor 12 [K04298]
MAP2K1 (128150730): mitogen-activated protein kinase kinase 1 [K04368; EC 2.7.12.2]
MAP2K2 (128148593): mitogen-activated protein kinase kinase 2 [K04369; EC 2.7.12.2]
MAPK1 (128145456): mitogen-activated protein kinase 1/3 [K04371; EC 2.7.11.24]
RAC1 (128134881): Ras-related C3 botulinum toxin substrate 1 [K04392]
CASP7 (128146748): (RefSeq) caspase-7 isoform X1 [K04397; EC 3.4.22.60]
128149954: caspase-7-like [K04397; EC 3.4.22.60]
CRKL (128145761): C-crk adapter molecule crk [K04438]
CRK (128148876): C-crk adapter molecule crk [K04438]
MAPK11 (128143540): p38 MAP kinase [K04441; EC 2.7.11.24]
MAPK12 (128143541): p38 MAP kinase [K04441; EC 2.7.11.24]
MAPK13 (128154299): p38 MAP kinase [K04441; EC 2.7.11.24]
128154300: p38 MAP kinase [K04441; EC 2.7.11.24]
MAPKAPK2 (128154521): mitogen-activated protein kinase-activated protein kinase 2 [K04443; EC 2.7.11.1]
NFATC1 (128148358): nuclear factor of activated T-cells, cytoplasmic 1 [K04446]
JAK2 (128136976): Janus kinase 2 [K04447; EC 2.7.10.2]
DUSP4 (128136725): dual specificity protein phosphatase [K04459; EC 3.1.3.16, 3.1.3.48]
DUSP7 (128136863): dual specificity protein phosphatase [K04459; EC 3.1.3.16, 3.1.3.48]
DUSP16 (128143630): dual specificity protein phosphatase [K04459; EC 3.1.3.16, 3.1.3.48]
DUSP5 (128147276): dual specificity protein phosphatase [K04459; EC 3.1.3.16, 3.1.3.48]
DUSP8 (128152971): dual specificity protein phosphatase [K04459; EC 3.1.3.16, 3.1.3.48]
PPARD (128154438): peroxisome proliferator-activated receptor delta [K04504]
CAMK2G (128146965): calcium/calmodulin-dependent protein kinase (CaM kinase) II [K04515; EC 2.7.11.17]
CAMK2B (128150274): calcium/calmodulin-dependent protein kinase (CaM kinase) II [K04515; EC 2.7.11.17]
CAMK2D (128153827): calcium/calmodulin-dependent protein kinase (CaM kinase) II [K04515; EC 2.7.11.17]
CAMK2A (128155107): calcium/calmodulin-dependent protein kinase (CaM kinase) II [K04515; EC 2.7.11.17]
LRP1 (128152087): low-density lipoprotein receptor-related protein 1 (alpha-2-macroglobulin receptor) [K04550]
ADGRB1 (128142089): (RefSeq) adhesion G protein-coupled receptor B1 isoform X1 [K04596]
SPHK2 (128138206): sphingosine kinase [K04718; EC 2.7.1.91]
SPHK1 (128151338): sphingosine kinase [K04718; EC 2.7.1.91]
TYRO3 (128139572): TYRO3 protein tyrosine kinase 3 [K05116; EC 2.7.10.1]
MERTK (128140333): c-mer proto-oncogene tyrosine kinase [K05117; EC 2.7.10.1]
IL10 (128154814): interleukin 10 [K05443]
GAS6 (128135205): growth arrest-specific 6 [K05464]
CX3CL1 (128146502): C-X3-C motif chemokine 1 [K05508]
ABCA1 (128137760): ATP-binding cassette, subfamily A (ABC1), member 1 [K05641]
ABCA7 (128148285): ATP-binding cassette, subfamily A (ABC1), member 1 [K05641]
PTPN6 (128145212): tyrosine-protein phosphatase non-receptor type 6 [K05697; EC 3.1.3.48]
PTK2 (128142059): focal adhesion kinase 1 [K05725; EC 2.7.10.2]
BCAR1 (128146319): breast cancer anti-estrogen resistance 1 [K05726]
128138049: P-type Ca2+ transporter type 2A [K05853; EC 7.2.2.10]
ATP2A2 (128145587): P-type Ca2+ transporter type 2A [K05853; EC 7.2.2.10]
ATP2A3 (128148865): P-type Ca2+ transporter type 2A [K05853; EC 7.2.2.10]
CREB1 (128143689): cyclic AMP-responsive element-binding protein 1 [K05870]
ADAM17 (128151781): (RefSeq) disintegrin and metalloproteinase domain-containing protein 17 isoform X1 [K06059; EC 3.4.24.86]
PLA2G15 (128145809): lysophospholipase III [K06129; EC 3.1.1.5]
CD36 (128143263): CD36 antigen [K06259]
CD47 (128144781): CD47 antigen (Rh-related antigen, integrin-associated signal transducer) [K06266]
CD24 (128139260): (RefSeq) signal transducer CD24 [K06469]
PECAM1 (128151392): platelet/endothelial cell adhesion molecule [K06471]
ITGAV (128144562): integrin alpha V [K06487]
ITGB3 (128140800): integrin beta 3 [K06493]
BSG (128147992): basigin [K06535]
128140466: tyrosine-protein phosphatase non-receptor type substrate 1-like [K06551]
ITGB5 (128144111): integrin beta 5 [K06588]
ADAM10 (128151512): (RefSeq) disintegrin and metalloproteinase domain-containing protein 10 [K06704; EC 3.4.24.81]
128146778: disintegrin and metalloproteinase domain-containing protein 9-like isoform X1 [K06834; EC 3.4.24.-]
ADAM9 (128149997): (RefSeq) disintegrin and metalloproteinase domain-containing protein 9 isoform X1 [K06834; EC 3.4.24.-]
128144141: tyrosine-protein phosphatase non-receptor type 11 [K07293; EC 3.1.3.48]
PTPN11 (128145593): tyrosine-protein phosphatase non-receptor type 11 [K07293; EC 3.1.3.48]
SLC2A1 (128143967): MFS transporter, SP family, solute carrier family 2 (facilitated glucose transporter), member 1 [K07299]
RAB14 (128154339): Ras-related protein Rab-14 [K07881]
RAB5A (128146767): Ras-related protein Rab-5A [K07887]
RAB5B (128152129): Ras-related protein Rab-5B [K07888]
RAB5C (128141016): Ras-related protein Rab-5C [K07889]
RAB7A (128136946): Ras-related protein Rab-7A [K07897; EC 3.6.5.2]
RAB7B (128154659): Ras-related protein Rab-7B [K07898]
RAB17 (128144091): Ras-related protein Rab-17 [K07909]
CALR (128146995): calreticulin [K08057]
CALR3 (128147817): calreticulin [K08057]
SLC16A1 (128154349): MFS transporter, MCT family, solute carrier family 16 (monocarboxylic acid transporters), member 1 [K08179]
HIF1A (128140061): hypoxia-inducible factor 1 alpha [K08268]
RXRA (128154309): retinoid X receptor alpha [K08524]
PPARG (128137449): peroxisome proliferator-activated receptor gamma [K08530]
NR1H3 (128139514): liver X receptor alpha [K08536]
CPT1A (128152466): carnitine O-palmitoyltransferase 1, liver isoform [K08765; EC 2.3.1.21]
ARNT (128146010): aryl hydrocarbon receptor nuclear translocator [K09097]
PBX1 (128148559): pre-B-cell leukemia transcription factor 1 [K09355]
CEBPB (128142122): CCAAT/enhancer binding protein (C/EBP), beta [K10048]
CH25H (128146963): cholesterol 25-hydroxylase [K10223; EC 1.14.99.38]
SIRT1 (128146711): NAD-dependent protein deacetylase sirtuin 1 [K11411; EC 2.3.1.286]
PTGS2 (128148383): prostaglandin-endoperoxide synthase 2 [K11987; EC 1.14.99.1]
ELMO1 (128144296): engulfment and cell motility protein 1 [K12366]
SGK1 (128140519): serum/glucocorticoid-regulated kinase 1 [K13302; EC 2.7.11.1]
TGFB1 (128138108): transforming growth factor beta-1 [K13375]
DOCK1 (128147499): dedicator of cytokinesis protein 1 [K13708]
ATP8A1 (128138748): phospholipid-transporting ATPase [K14802; EC 7.6.2.1]
ATP8A2 (128153363): phospholipid-transporting ATPase [K14802; EC 7.6.2.1]
PLA2G6 (128143005): calcium-independent phospholipase A2 [K16343; EC 3.1.1.4]
THBS1 (128139690): thrombospondin 1 [K16857]
MFGE8 (128150995): lactadherin [K17253]
NFATC2 (128141930): nuclear factor of activated T-cells, cytoplasmic 2 [K17332]
NFATC3 (128145446): nuclear factor of activated T-cells, cytoplasmic 3 [K17333]
DNMT3A (128151839): DNA (cytosine-5)-methyltransferase 3 [K17398; EC 2.1.1.37]
STAB2 (128142952): stabilin-2 [K19013]
STAB1 (128136858): stabilin-1 [K19020]
ANO5 (128152393): anoctamin-5 [K19480]
ANO3 (128152815): anoctamin-3 [K19498]
ANO4 (128135497): anoctamin-4 [K19499]
ANO6 (128143362): anoctamin-6 [K19500]
ANO7 (128149648): anoctamin-7 [K19501]
ANO9 (128152434): anoctamin-9 [K19503]
CPT1B (128143446): carnitine O-palmitoyltransferase 1, muscle isoform [K19523; EC 2.3.1.21]
TGFBRAP1 (128135142): vacuolar protein sorting-associated protein 3 [K20177]
VPS8 (128149585): vacuolar protein sorting-associated protein 8 [K20178]
VPS11 (128140300): vacuolar protein sorting-associated protein 11 [K20179]
VPS16 (128139091): vacuolar protein sorting-associated protein 16 [K20180]
VPS18 (128139554): vacuolar protein sorting-associated protein 18 [K20181]
VPS33A (128146485): vacuolar protein sorting-associated protein 33A [K20182]
VPS39 (128139592): Vam6/Vps39-like protein vacuolar protein sorting-associated protein 39 [K20183]
VPS41 (128145674): vacuolar protein sorting-associated protein 41 [K20184]
GULP1 (128144085): PTB domain-containing engulfment adapter protein 1 [K23285]
SLC66A1 (128144601): solute carrier family 66 (lysosomal lysine-arginine transporter), member 1 [K23678]
128149188: solute carrier family 66 (lysosomal lysine-arginine transporter), member 1 [K23678]
MEGF10 (128137423): multiple epidermal growth factor-like domains protein 10/11 [K24068]
MEGF11 (128150725): multiple epidermal growth factor-like domains protein 10/11 [K24068]
SCARF1 (128148757): scavenger receptor class F member 1 [K24318]
XKR7 (128140097): XK-related protein 4/6/7 [K26811]
XKR4 (128142422): XK-related protein 4/6/7 [K26811]
XKR6 (128151667): XK-related protein 4/6/7 [K26811]
XKR9 (128142427): XK-related protein 9 [K26814]
ATP11A (128135128): phospholipid-transporting ATPase [K26934; EC 7.6.2.1]
ATP11B (128148743): phospholipid-transporting ATPase [K26934; EC 7.6.2.1]
ATP11C (128153671): phospholipid-transporting ATPase [K26934; EC 7.6.2.1]
CDC50A (128139401): cell cycle control protein 50 [K26935]
128144706: cell cycle control protein 50 [K26935]
128155089: T-cell immunoglobulin and mucin domain-containing protein 4 [K26936]
